Methylocystis_hirsuta (SergioBordel/ModelsMethanotrophs): genome-scale metabolic model of Methylocystis hirsuta
File Methylocystis_hirsuta.xml in the GitHub repository SergioBordel/ModelsMethanotrophs.

The model has 1350 reactions, 1428 metabolites and 644 genes. Metabolites by compartment: cytosol_0 1352, extracellular_0 74, unstated 2.
The model file names no subsystems; reactions are grouped by the subsystem or pathway that their identifiers have in BiGG, VMH, KEGG or MetaCyc, so a group may be only a fragment of its pathway.

Subsystems (reactions, genes):
- Reactions with no subsystem: 376, 276
- Exchange and demand reactions: 87, 0
- Transport: 69, 83
- Purine metabolism: 45, 29
- Fatty acid biosynthesis: 38, 17
- Pyrimidine metabolism: 33, 22
- Porphyrin and chlorophyll metabolism: 32, 16
- Glycine, serine and threonine metabolism: 25, 27
- Arginine and proline metabolism: 24, 22
- Valine, leucine and isoleucine degradation: 21, 15
- Glycolysis / Gluconeogenesis: 21, 19
- Cysteine and methionine metabolism: 19, 14
- Fatty acid elongation: 19, 8
- Metabolism of xenobiotics by cytochrome P450: 19, 1
- Phenylalanine, tyrosine and tryptophan biosynthesis: 18, 15
- Lipopolysaccharide biosynthesis: 18, 7
- Histidine metabolism: 16, 15
- Alanine, aspartate and glutamate metabolism: 15, 15
- Amino sugar and nucleotide sugar metabolism: 14, 14
- Pantothenate and CoA biosynthesis: 13, 9
- Terpenoid backbone biosynthesis: 13, 7
- Nicotinate and nicotinamide metabolism: 13, 12
- Glyoxylate and dicarboxylate metabolism: 13, 13
- Vitamin B6 metabolism: 12, 7
- Citrate cycle (TCA cycle): 12, 16
- Ubiquinone and other terpenoid-quinone biosynthesis: 12, 3
- One carbon pool by folate: 11, 8
- Folate biosynthesis: 10, 7
- Valine, leucine and isoleucine biosynthesis: 10, 5
- Riboflavin metabolism: 9, 3
- Glycerophospholipid metabolism: 9, 5
- Glutathione metabolism: 8, 14
- Fructose and mannose metabolism: 8, 7
- Starch and sucrose metabolism: 8, 6
- Tryptophan metabolism: 8, 3
- beta-Alanine metabolism: 8, 10
- Lysine biosynthesis: 8, 5
- Pyruvate metabolism: 8, 11
- Naphthalene degradation: 8, 3
- Peptidoglycan biosynthesis: 7, 5
- Primary bile acid biosynthesis: 7, 4
- Pentose phosphate pathway: 7, 8
- Streptomycin biosynthesis: 6, 10
- Methane metabolism: 6, 7
- Inositol phosphate metabolism: 6, 5
- Fatty Acid Degradation: 6, 10
- Anthocyanin biosynthesis: 6, 1
- Biotin metabolism: 6, 4
- Lysine degradation: 6, 3
- Phenylpropanoid biosynthesis: 6, 1
- Propanoate metabolism: 5, 3
- Nitrogen metabolism: 5, 6
- Glycerolipid metabolism: 5, 5
- Tyrosine metabolism: 5, 5
- Phenylalanine metabolism: 5, 4
- Galactose metabolism: 5, 10
- Thiamine metabolism: 5, 4
- Ascorbate and aldarate metabolism: 4, 6
- Geraniol degradation: 4, 2
- Retinol metabolism: 4, 3
- D-Glutamine and D-glutamate metabolism: 4, 2
- Isoquinoline alkaloid biosynthesis: 4, 2
- Synthesis and degradation of ketone bodies: 4, 2
- Drug metabolism - cytochrome P450: 4, 3
- Atrazine degradation: 4, 1
- Carotenoid biosynthesis: 3, 2
- alpha-Linolenic acid metabolism: 3, 1
- Taurine and hypotaurine metabolism: 3, 4
- Polycyclic aromatic hydrocarbon degradation: 3, 1
- Steroid biosynthesis: 3, 2
- Carbon fixation in photosynthetic organisms: 3, 3
- Pentose and glucuronate interconversions: 3, 3
- D-Alanine metabolism: 3, 2
- Chloroalkane and chloroalkene degradation: 3, 2
- Butanoate metabolism: 3, 1
- Benzoate degradation: 2, 2
- Limonene and pinene degradation: 2, 1
- Caprolactam degradation: 2, 2
- glycerol-3-phosphate to cytochrome bo oxidase electron transfer: 2, 1
- Carbon fixation pathways in prokaryotes: 2, 4
- Sphingolipid metabolism: 2, 0
- Ether lipid metabolism: 2, 1
- D-Arginine and D-ornithine metabolism: 2, 1
- superpathway of chorismate metabolism: 2, 2
- Polyketide sugar unit biosynthesis: 2, 1
- adenosylcobalamin biosynthesis II (aerobic): 2, 0
- aerobic respiration I (cytochrome c): 2, 3
- Sulfur metabolism: 2, 0
- Zeatin biosynthesis: 2, 1
- long-chain fatty acid activation: 2, 4
- Drug metabolism - other enzymes: 2, 2
- Aminobenzoate degradation: 2, 2
- Lipid A-core biosynthesis (E. coli K-12): 2, 0
- Arachidonic acid metabolism: 2, 1
- superpathway of purines degradation in plants: 1, 1
- homospermidine biosynthesis: 1, 1
- (aminomethyl)phosphonate degradation: 1, 1
- Chlorocyclohexane and chlorobenzene degradation: 1, 2
- Tropane, piperidine and pyridine alkaloid biosynthesis: 1, 1
- Phosphonate and phosphinate metabolism: 1, 1
- iron reduction and absorption: 1, 0
- pyruvate fermentation to opines: 1, 1
- L-proline biosynthesis II (from arginine): 1, 1
- Clavulanic acid biosynthesis: 1, 1
- acetyl-CoA fermentation to butanoate II: 1, 1
- Indole alkaloid biosynthesis: 1, 1
- superoxide radicals degradation: 1, 3
- rubber biosynthesis: 1, 1
- sophoraflavanone G biosynthesis: 1, 1
- superpathway of phospholipid biosynthesis II (plants): 1, 1
- ATP biosynthesis: 1, 6
- lactose degradation II: 1, 0
- Toluene degradation: 1, 1
- Cyanoamino acid metabolism: 1, 1
- C5-Branched dibasic acid metabolism: 1, 2
- L-lysine biosynthesis V: 1, 1
- Sesquiterpenoid and triterpenoid biosynthesis: 1, 1
- superpathway of cytosolic glycolysis (plants), pyruvate dehydrogenase and TCA cycle: 1, 2
- arsenic detoxification (mammals): 1, 1
- superpathway of histidine, purine, and pyrimidine biosynthesis: 1, 0
- sedoheptulose bisphosphate bypass: 1, 1
- L-cysteine degradation III: 1, 1
- 2'-deoxymugineic acid phytosiderophore biosynthesis: 1, 0
- superpathway of (Kdo)2-lipid A biosynthesis: 1, 0
- Monoterpenoid biosynthesis: 1, 1
- Fluorobenzoate degradation: 1, 1
- Isoflavonoid biosynthesis: 1, 1
- acetoin degradation: 1, 0
- Glycosphingolipid biosynthesis - ganglio series: 1, 1
- L-valine degradation I: 1, 1

Biomass reaction GramNegativeBiomass auto biomass: 35.5403 H2O + 40.1102 ATP + 0.00309647 NAD + 0.00309647 NADP + 0.00309647 CoA + 0.00309647 FAD + 0.00309647 Pyridoxal phosphate + 0.00309647 S-Adenosyl-L-methionine + 0.219088 L-Glutamate + 0.00309647 Heme + 0.00309647 Mn2+ + 0.50987 Glycine + 0.00309647 Zn2+ + 0.427934 L-Alanine + 0.135407 GTP + 0.285438 L-Lysine + 0.200831 L-Aspartate + 0.00309647 GSH + 0.00309647 Sulfate + 0.246697 L-Arginine + 0.0841036 CTP + 0.219088 L-Glutamine + 0.179456 L-Serine + 0.00309647 TPP + 0.00309647 Cu2+ + 0.127801 L-Methionine + 0.0908319 UTP + 0.00309647 Ca2+ + 0.0472019 L-Tryptophan + 0.154519 L-Phenylalanine + 0.120677 L-Tyrosine + 0.0761465 L-Cysteine + 0.00309647 Tetrahydrofolate + 0.00309647 Cl- + 0.375389 L-Leucine + 0.0160207 dATP + 0.00309647 Putrescine + 0.0792636 L-Histidine + 0.184355 L-Proline + 0.200831 L-Asparagine + 0.00309647 Co2+ + 0.352233 L-Valine + 0.211073 L-Threonine + 0.00309647 Calomide + 0.00309647 10-Formyltetrahydrofolate + 0.00309647 K+ + 0.00309647 Riboflavin + 0.0160207 dGTP + 0.00309647 Mg + 0.00309647 Spermidine + 0.241799 L-Isoleucine + 0.00309647 5-Methyltetrahydrofolate + 0.0160207 dCTP + 0.0160207 TTP + 0.00309647 Siroheme + 0.0250106 Bactoprenyl diphosphate + 0.00309647 Fe2+ + 0.00309647 fe3 + 0.00309647 ACP + 0.00309647 2-Demethylmenaquinone 8 + 0.0250106 core oligosaccharide lipid A + 0.00309647 Menaquinone 8 + 0.010648 phosphatidylethanolamine dioctadecanoyl + 0.010648 Phosphatidylglycerol dioctadecanoyl + 0.00309647 Ubiquinone-8 + 0.0250106 Peptidoglycan polymer (n subunits) + 0.010648 Diisoheptadecanoylphosphatidylethanolamine + 0.010648 Dianteisoheptadecanoylphosphatidylethanolamine + 0.010648 Diisoheptadecanoylphosphatidylglycerol + 0.010648 Dianteisoheptadecanoylphosphatidylglycerol + 0.010648 Stearoylcardiolipin (B. subtilis) + 0.010648 Isoheptadecanoylcardiolipin (B. subtilis) + 0.010648 Anteisoheptadecanoylcardiolipin (B. subtilis) + Protein biosynthesis + DNA replication + RNA transcription => 40 ADP + 39.9969 Phosphate + 0.484601 PPi + 40 H+ + 0.00309647 Dimethylbenzimidazole + 0.00309647 Cobinamide + Biomass + 0.00309647 apo-ACP + 0.0250106 Peptidoglycan polymer (n-1 subunits)